Pentose phosphate pathway in Magnetospirillum marisnigri SP 1
Subsystem of EMBL GEMs Magnetospirillum marisnigri SP 1, a genome-scale metabolic model of Magnetospirillum marisnigri SP 1. It holds 7 reactions and 7 genes.
The model file names no subsystems; reactions are grouped by the subsystem or pathway that their identifiers have in BiGG, VMH, KEGG or MetaCyc, so a group may be only a fragment of its pathway.

reaction | equation | compartment | EC | gene rule | PMID
RPI: Ribose-5-phosphate isomerase | Alpha-D-Ribose 5-phosphate <-> D-Ribulose 5-phosphate | cytosol | 5.3.1.6 | WP_068491961.1 | -
RPE: Ribulose 5-phosphate 3-epimerase | D-Ribulose 5-phosphate <-> D-Xylulose 5-phosphate | cytosol | 5.1.3.1 | WP_068490183.1 | -
TKT1: Transketolase | Alpha-D-Ribose 5-phosphate + D-Xylulose 5-phosphate <-> Glyceraldehyde 3-phosphate + Sedoheptulose 7-phosphate | cytosol | 2.2.1.1 | WP_068490186.1 or (WP_068493570.1 and WP_068493572.1) | -
TALA: Transaldolase | Glyceraldehyde 3-phosphate + Sedoheptulose 7-phosphate <-> D-Erythrose 4-phosphate + D-Fructose 6-phosphate | cytosol | 2.2.1.2 | WP_068493085.1 | -
FBA3: Sedoheptulose 1,7-bisphosphate D-glyceraldehyde-3-phosphate-lyase | Sedoheptulose 1,7-bisphosphate <-> Dihydroxyacetone phosphate + D-Erythrose 4-phosphate | cytosol | 4.1.2.13 | - | -
TKT2: Transketolase | D-Erythrose 4-phosphate + D-Xylulose 5-phosphate <-> D-Fructose 6-phosphate + Glyceraldehyde 3-phosphate | cytosol | 2.2.1.1 | WP_068490186.1 or (WP_068493570.1 and WP_068493572.1) | -
PFK_3: Phosphofructokinase (s7p) | ATP + Sedoheptulose 7-phosphate -> ADP + H+ + Sedoheptulose 1,7-bisphosphate | cytosol | 2.7.1.11 | WP_068492034.1 | -

Genes: WP_068492034.1, WP_068490183.1, WP_068491961.1, WP_068493085.1, WP_068490186.1, WP_068493570.1, WP_068493572.1